A KEGG organism pathway
Organism: Nocardia farcinica IFM 10152 (Prokaryotes > Bacteria > Actinomycetota > Nocardia)
Projected from a reference pathway through KEGG orthologs, so not all of it need apply to this organism.

[Reaction sequence 1]
Step 1: Acetyl-CoA <=> Acetyl phosphate. Acetyl-CoA + Orthophosphate <=> CoA + Acetyl phosphate (R00230, EC 2.3.1.8). Catalysed by phosphate acetyltransferase: pta (NFA_53460).
Step 2: Acetyl phosphate <=> Acetate. ATP + Acetate <=> ADP + Acetyl phosphate (R00315, EC 2.7.2.1). Catalysed by acetate kinase: ackA (NFA_53450).

[Reaction sequence 2 (genes listed for only part of it)]
Step 1: Acetyl-CoA => Pyruvate. 2 Reduced ferredoxin + Acetyl-CoA + CO2 + 2 H+ <=> 2 Oxidized ferredoxin + Pyruvate + CoA (R01196, EC 1.2.7.11). Catalysed by 2-oxoglutarate/2-oxoacid ferredoxin oxidoreductase subunit alpha: NFA_36600; 2-oxoglutarate/2-oxoacid ferredoxin oxidoreductase subunit beta: NFA_36610.
Step 2: Pyruvate => Phosphoenolpyruvate. Reaction R00199 or R00206. No gene is listed for this step.
Step 3: Phosphoenolpyruvate => Oxaloacetate. Orthophosphate + Oxaloacetate <=> H2O + Phosphoenolpyruvate + CO2 (R00345, EC 4.1.1.31). Catalysed by phosphoenolpyruvate carboxylase: ppc (NFA_19280).
Alternative to steps 2-3: Pyruvate => Oxaloacetate. ATP + Pyruvate + HCO3- <=> ADP + Orthophosphate + Oxaloacetate (R00344, EC 6.4.1.1). Catalysed by pyruvate carboxylase: NFA_41910.
Step 4: Oxaloacetate => (S)-Malate. (S)-Malate + NAD+ <=> Oxaloacetate + NADH + H+ (R00342, EC 1.1.1.37). Catalysed by malate dehydrogenase: mdh (NFA_36620).
Step 5: (S)-Malate <=> Fumarate. (S)-Malate <=> Fumarate + H2O (R01082, EC 4.2.1.2). Catalysed by fumarate hydratase, class I: fumA (NFA_32060); fumarate hydratase, class II: fumC (NFA_48010).
Step 6: Fumarate <=> Succinate. Quinone + Succinate <=> Hydroquinone + Fumarate (R02164, EC 1.3.5.1). Catalysed by succinate dehydrogenase flavoprotein subunit: NFA_56020, sdhA (NFA_9470); succinate dehydrogenase iron-sulfur subunit: NFA_56030, sdhB (NFA_9460); succinate dehydrogenase cytochrome b subunit: sdhC (NFA_9490); succinate dehydrogenase membrane anchor subunit: sdhD (NFA_9480).
Step 7: Succinate => Succinyl-CoA. ATP + Succinate + CoA <=> ADP + Orthophosphate + Succinyl-CoA (R00405, EC 6.2.1.5). Catalysed by succinyl-CoA synthetase alpha subunit: sucD (NFA_49900); succinyl-CoA synthetase beta subunit: sucC (NFA_49910).
Step 8: Succinyl-CoA => 2-Oxoglutarate. 2 Reduced ferredoxin + Succinyl-CoA + CO2 + 2 H+ <=> 2 Oxidized ferredoxin + 2-Oxoglutarate + CoA (R01197, EC 1.2.7.11, 1.2.7.3). Catalysed by 2-oxoglutarate/2-oxoacid ferredoxin oxidoreductase subunit alpha: NFA_36600; 2-oxoglutarate/2-oxoacid ferredoxin oxidoreductase subunit beta: NFA_36610.
Step 9: 2-Oxoglutarate => Isocitrate. Isocitrate + NADP+ <=> 2-Oxoglutarate + CO2 + NADPH + H+ (R00267, EC 1.1.1.42). Catalysed by isocitrate dehydrogenase: NFA_9230.
Step 10: Isocitrate => cis-Aconitate. Isocitrate <=> cis-Aconitate + H2O (R01900, EC 4.2.1.3). Catalysed by aconitate hydratase: acn (NFA_34830).
Step 11: cis-Aconitate => Citrate. Citrate <=> cis-Aconitate + H2O (R01325, EC 4.2.1.3). Catalysed by aconitate hydratase: acn.
Step 12: Citrate => (3S)-Citryl-CoA. Reaction R01322. No gene is listed for this step.
Step 13: (3S)-Citryl-CoA => Oxaloacetate + Acetyl-CoA. Reaction R00354. No gene is listed for this step.

[Further reactions]
(S)-Methylmalonyl-CoA => (R)-Methylmalonyl-CoA. (R)-Methylmalonyl-CoA <=> (S)-Methylmalonyl-CoA (R02765, EC 5.1.99.1). Catalysed by methylmalonyl-CoA/ethylmalonyl-CoA epimerase: NFA_10740.
(R)-Methylmalonyl-CoA <=> Succinyl-CoA (R00833, EC 5.4.99.2). Catalysed by methylmalonyl-CoA mutase: NFA_34660, NFA_34670.
Acetoacetyl-CoA => Acetyl-CoA. 2 Acetyl-CoA <=> CoA + Acetoacetyl-CoA (R00238, EC 2.3.1.9). Catalysed by acetyl-CoA C-acetyltransferase: fadA4 (NFA_10750), fadA (NFA_2850), fadA6 (NFA_34130), fadA10 (NFA_48350), NFA_5210, NFA_54450, fadA11 (NFA_54600).
10-Formyltetrahydrofolate => 5,10-Methenyltetrahydrofolate. 5,10-Methenyltetrahydrofolate + H2O <=> 10-Formyltetrahydrofolate + H+ (R01655, EC 3.5.4.9). Catalysed by methylenetetrahydrofolate dehydrogenase (NADP+) / methenyltetrahydrofolate cyclohydrolase: folD (NFA_34300); methenyltetrahydrofolate cyclohydrolase: NFA_34250.
5,10-Methenyltetrahydrofolate => 5,10-Methylenetetrahydrofolate. 5,10-Methylenetetrahydrofolate + NADP+ <=> 5,10-Methenyltetrahydrofolate + NADPH (R01220, EC 1.5.1.5). Catalysed by methylenetetrahydrofolate dehydrogenase (NADP+) / methenyltetrahydrofolate cyclohydrolase: folD.
5,10-Methylenetetrahydrofolate => 5-Methyltetrahydrofolate. 5-Methyltetrahydrofolate + NAD+ <=> 5,10-Methylenetetrahydrofolate + NADH + H+ (R07168, EC 1.5.1.54). Catalysed by methylenetetrahydrofolate reductase (NADH): metF (NFA_17400).
Acetate => Acetyl-CoA. ATP + Acetate + CoA <=> AMP + Diphosphate + Acetyl-CoA (R00235, EC 6.2.1.1). Catalysed by acetyl-CoA synthetase: NFA_17920, NFA_24050, NFA_3550, NFA_41510.

The pathway described above: Carbon fixation pathways in prokaryotes - Nocardia farcinica IFM 10152
KEGG pathway nfa00720
Class: Metabolism > Energy metabolism

[Modules complete in this genome]
Phosphate acetyltransferase-acetate kinase pathway, acetyl-CoA => acetate (M00579)
